Path2Models BMID000000140358: Glycine, serine and threonine metabolism
Organism: Xanthomonas campestris pv. vesicatoria (strain 85-10)
37 reactions and 68 genes.
The model assigns no subsystems; reactions are grouped by the KEGG pathway of their KEGG reaction, so a group may be only a fragment of its pathway. Arrows are two-way because the pipeline did not curate directions.

1. L-serine hydro-lyase (adding homocysteine; L-cystathionine-forming), EC 4.2.1.22
   H2O + L-cystathionine dizwitterion <=> homocysteine zwitterion + L-serine  (intracellular)
   Genes: XCV3726 or MetaCyc_GJF8_3829_MONOMER

2. Trimethylaminoacetate:L-homosysteine S-methyltransferase, EC 2.1.1.5
   homocysteine zwitterion + betaine <=> N,N-dimethylglycine zwitterion + L-methionine zwitterion  (intracellular)
   Genes: XCV0345 or XCV1449 or XCV1602 or XCV1603

3. 5,10-Methylenetetrahydrofolate:glycine hydroxymethyltransferase, EC 2.1.2.1
   (6R)-5,10-methylenetetrahydrofolate + H2O + glycine <=> L-serine + (6S)-5,6,7,8-tetrahydrofolate  (intracellular)
   Genes: XCV0794 or XCV3196 or MetaCyc_GJF8_809_MONOMER

4. L-serine ammonia-lyase, EC 4.2.1.13, 4.3.1.15, 4.3.1.17, 4.3.1.19
   NH4(+) + pyruvate <=> L-serine  (intracellular)
   Genes: XCV3173 or XCV0394 or XCV3582 or MetaCyc_GJF8_3266_MONOMER

5. CDP-diacylglycerol:L-serine 3-phosphatidyltransferase, EC 2.7.8.8
   H(+) + CMP + 3-sn-phosphatidyl-L-serine <=> a CDP-diacylglycerol + L-serine  (intracellular)
   Genes: XCV2207 or XCV3690 or MetaCyc_GJF8_2265_MONOMER or MetaCyc_GJF8_3793_MONOMER

6. L-serine hydro-lyase [adding 1-C-(indol-3-yl)glycerol 3-phosphate; L-tryptophan and glyceraldehyde-3-phosphate-forming], EC 4.2.1.20
   H2O + D-glyceraldehyde 3-phosphate + L-tryptophan zwitterion <=> L-serine + (1S,2R)-1-C-(indol-3-yl)glycerol 3-phosphate(2-)  (intracellular)
   Genes: XCV2865 or XCV2869 or MetaCyc_GJF8_2957_MONOMER or MetaCyc_GJF8_2962_MONOMER

7. L-serine hydro-lyase (adding hydrogen sulfide, L-cysteine-forming), EC 4.2.1.22, 4.4.1.1
   H2O + L-cysteine zwitterion <=> H(+) + L-serine + hydrogen sulfide  (intracellular)
   Genes: XCV3726

8. L-Serine:glyoxylate aminotransferase, EC 2.6.1.45
   L-serine + glyoxylate <=> glycine + 3-hydroxypyruvate  (intracellular)
   Genes: XCV0794

9. L-Allothreonine acetaldehyde-lyase, EC 4.1.2.48, 4.1.2.49, 4.1.2.5
   glycine + acetaldehyde <=> L-allothreonine zwitterion  (intracellular)
   Genes: XCV0506

10. sarcosine:oxygen oxidoreductase (demethylating), EC 1.5.3.1
   H2O + sarcosine + dioxygen <=> hydrogen peroxide + glycine + formaldehyde  (intracellular)
   Genes: XCV2746

11. sarcosine:electron-transfer flavoprotein oxidoreductase (demethylating), EC 1.5.8.3
   H2O + Electron-transferring flavoprotein + sarcosine <=> a reduced electron-transfer flavoprotein + glycine + formaldehyde  (intracellular)
   Genes: XCV2746

12. L-threonine acetaldehyde-lyase (glycine-forming), EC 4.1.2.48, 4.1.2.5
   glycine + acetaldehyde <=> L-threonine zwitterion  (intracellular)
   Genes: XCV0506 or MetaCyc_GJF8_514_MONOMER

13. L-threonine ammonia-lyase (2-oxobutanoate-forming), EC 4.3.1.19
   NH4(+) + 2-oxobutanoate <=> L-threonine zwitterion  (intracellular)
   Genes: XCV0394 or XCV3582 or MetaCyc_GJF8_400_MONOMER or MetaCyc_GJF8_3685_MONOMER

14. O-phospho-L-homoserine phosphate-lyase (adding water;L-threonine-forming), EC 4.2.3.1, 4.2.99.2
   O-phosphonato-L-homoserine(2-) + H2O <=> L-threonine zwitterion + phosphate  (intracellular)
   Genes: XCV1869 or MetaCyc_GJF8_1925_MONOMER

15. L-threonine:NAD+ oxidoreductase, EC 1.1.1.103
   2 H(+) + NADH(2-) + L-2-amino-3-oxobutanoate <=> L-threonine zwitterion + NAD(+)  (intracellular)
   Genes: XCV1052 or MetaCyc_GJF8_1072_MONOMER

16. p-cumic alcohol:NAD+ oxidoreductase, EC 1.2.1.3, 1.2.1.8
   H2O + betaine aldehyde + NAD(+) <=> 2 H(+) + NADH(2-) + betaine  (intracellular)
   Genes: XCV0775 or MetaCyc_GJF8_790_MONOMER

17. p-Cumic alcohol:NADP+ oxidoreductase, EC 1.2.1.8
   H2O + betaine aldehyde + NADP(+) <=> 2 H(+) + betaine + NADPH  (intracellular)
   Genes: XCV0775

18. 3-Phospho-D-glycerate:NAD+ 2-oxidoreductase, EC 1.1.1.95
   H(+) + NADH(2-) + 3-phospho-hydroxypyruvate <=> 3-phospho-D-glycerate + NAD(+)  (intracellular)
   Genes: XCV0023 or XCV1890 or MetaCyc_GJF8_23_MONOMER or MetaCyc_GJF8_1946_MONOMER

19. 2-Phospho-D-glycerate 2,3-phosphomutase, EC 5.4.2.1, 5.4.2.4
   3-phospho-D-glycerate <=> 2-phospho-D-glycerate  (intracellular)
   Genes: XCV1057 or XCV3029 or MetaCyc_GJF8_179_MONOMER or MetaCyc_GJF8_1077_MONOMER or MetaCyc_GJF8_3122_MONOMER

20. ATP:(R)-glycerate 3-phosphotransferase, EC 2.7.1.31
   H(+) + 3-phospho-D-glycerate + ADP <=> D-glycerate + ATP  (intracellular)
   Genes: XCV4472 or MetaCyc_GJF8_4591_MONOMER

21. L-Homoserine:NAD+ oxidoreductase, EC 1.1.1.3
   H(+) + NADH(2-) + L-aspartate 4-semialdehyde <=> L-homoserine zwitterion + NAD(+)  (intracellular)
   Genes: XCV1866 or XCV3175

22. ATP:L-homoserine O-phosphotransferase, EC 2.7.1.39
   H(+) + O-phosphonato-L-homoserine(2-) + ADP <=> ATP + L-homoserine zwitterion  (intracellular)
   Genes: XCV1867 or MetaCyc_GJF8_1923_MONOMER

23. L-homoserine:NADP+ oxidoreductase, EC 1.1.1.3
   H(+) + L-aspartate 4-semialdehyde + NADPH <=> L-homoserine zwitterion + NADP(+)  (intracellular)
   Genes: XCV1866 or XCV3175 or MetaCyc_GJF8_1922_MONOMER or MetaCyc_GJF8_3268_MONOMER

24. L-Aspartate-4-semialdehyde:NADP+ oxidoreductase (phosphorylating), EC 1.2.1.11
   H(+) + 4-phosphonato-L-aspartic acid(2-) + NADPH <=> L-aspartate 4-semialdehyde + NADP(+) + phosphate  (intracellular)
   Genes: XCV2875 or MetaCyc_GJF8_2968_MONOMER

25. R08558, EC 1.1.1.-, 1.1.1.1
   H(+) + betaine aldehyde + NADPH <=> NADP(+) + choline  (intracellular)
   Genes: XCV0774 or XCV2149

26. choline:acceptor 1-oxidoreductase, EC 1.1.99.1
   choline + an oxidized electron acceptor <=> AH2 + betaine aldehyde  (intracellular)
   Genes: XCV0774 or XCV2149 or MetaCyc_GJF8_789_MONOMER or MetaCyc_GJF8_2206_MONOMER

27. R08557, EC 1.1.1.-, 1.1.1.1, 1.1.99.1
   H(+) + NADH(2-) + betaine aldehyde <=> NAD(+) + choline  (intracellular)
   Genes: XCV0774 or XCV2149

28. dihydrolipoylprotein:NAD+ oxidoreductase, EC 1.8.1.4
   H(+) + NADH(2-) + lipoylprotein <=> dihydrolipoylprotein + NAD(+)  (intracellular)
   Genes: XCV1576 or XCV2303 or XCV3777

29. S-aminomethyldihydrolipoylprotein:(6S)-tetrahydrofolate aminomethyltransferase (ammonia-forming), EC 2.1.2.10
   NH4(+) + dihydrolipoylprotein + (6R)-5,10-methylenetetrahydrofolate <=> (6S)-5,6,7,8-tetrahydrofolate + S(8)-aminomethyldihydrolipoylprotein  (intracellular)
   Genes: XCV3196 or XCV0794

30. glycine:lipoylprotein oxidoreductase (decarboxylating and acceptor-aminomethylating), EC 1.4.4.2
   CO(2) + S(8)-aminomethyldihydrolipoylprotein <=> glycine + lipoylprotein  (intracellular)
   Genes: XCV1243

31. Acetyl-CoA:glycine C-acetyltransferase, EC 2.3.1.29, 2.3.1.37
   H(+) + CoA + L-2-amino-3-oxobutanoate <=> acetyl-CoA(4-) + glycine  (intracellular)
   Genes: XCV1046 or MetaCyc_GJF8_1066_MONOMER

32. L-Serine:pyruvate aminotransferase, EC 2.6.1.51
   pyruvate + L-serine <=> L-alanine zwitterion + 3-hydroxypyruvate  (intracellular)
   Genes: MetaCyc_GJF8_313_MONOMER

33. O-phospho-L-serine phosphohydrolase, EC 3.1.3.2, 3.1.3.26, 3.1.3.3, 3.1.3.8
   H2O + O-phospho-L-serine <=> L-serine + phosphate  (intracellular)

34. L-cystathionine cysteine-lyase (deaminating; 2-oxobutanoate-forming), EC 4.4.1.1
   H2O + L-cystathionine dizwitterion <=> NH4(+) + 2-oxobutanoate + L-cysteine zwitterion  (intracellular)
   Genes: XCV3725 or MetaCyc_GJF8_3829_MONOMER

35. aminoacetone:oxygen oxidoreductase(deaminating), EC 1.4.3.21, 1.4.3.4
   NH4(+) + hydrogen peroxide + methylglyoxal <=> ammonioacetone + H2O + dioxygen  (intracellular)
   Genes: XCV3541

36. ATP:L-aspartate 4-phosphotransferase, EC 2.7.2.4
   ATP + L-aspartate(1-) <=> 4-phosphonato-L-aspartic acid(2-) + ADP  (intracellular)
   Genes: XCV1866 or XCV3056 or MetaCyc_GJF8_1922_MONOMER or MetaCyc_GJF8_3149_MONOMER

37. 3-Phosphoserine:2-oxoglutarate aminotransferase, EC 2.6.1.52
   2-oxoglutarate + O-phospho-L-serine <=> 3-phospho-hydroxypyruvate + L-glutamate  (intracellular)
   Genes: XCV1689 or MetaCyc_GJF8_1732_MONOMER